L-threonine biosynthesis in Bordetella genomosp. 5

Class: Amino-acid biosynthesis. Proteins placed by automatic annotation (unreviewed entries).

Sub-pathway: L-threonine from L-aspartate
Step 1 of 5: aspartate kinase (EC 2.7.2.4). Genes: CAL25_17990 (A0A261TBI1)
  L-aspartate + ATP = 4-phospho-L-aspartate + ADP [RHEA:23776]
Step 2 of 5: aspartate-semialdehyde dehydrogenase (EC 1.2.1.11). Genes: asd (CAL25_05670, A0A261TW11)
  L-aspartate 4-semialdehyde + phosphate + NADP(+) = 4-phospho-L-aspartate + NADPH + H(+) [RHEA:24284]
Step 4 of 5: homoserine kinase (EC 2.7.1.39). Genes: thrB (CAL25_12325, A0A261TLK7)
  L-homoserine + ATP = O-phospho-L-homoserine + ADP + H(+) [RHEA:13985]

Not placed at a step:
Other members. Genes: CAL25_17090 (A0A261TFS7)
